Organism: Sus scrofa

Receptors in cell-cell communication lists:
- LGR4: listed by ConnectomeDB2025; inferred from the human pair; PMID 21693646, 21727895
- LGR5: listed by ConnectomeDB2025; inferred from the human pair; PMID 21693646, 21727895
- LGR6: listed by ConnectomeDB2025; inferred from the human pair; PMID 21727895

Ligand: RSPO4